S-adenosyl-L-methionine biosynthesis in Enterococcus canis

Class: Amino-acid biosynthesis. Proteins placed by automatic annotation (unreviewed entries).

Sub-pathway: S-adenosyl-L-methionine from L-methionine
Step 1 of 1: methionine adenosyltransferase (EC 2.5.1.6). Genes: metK (RU97_GL002336, A0A1L8RDC9)
  L-methionine + ATP + H2O = S-adenosyl-L-methionine + phosphate + diphosphate [RHEA:21080]
